A KEGG organism pathway
Organism: Anopheles darlingi (American malaria mosquito) (Eukaryotes > Animals > Insects > Diptera)
Derived from the reference map by orthology, which does not show that the pathway is active here.
Only part of this genome's gene assignments is listed here.

Reactions
* 3'-Phosphoadenylyl sulfate => Adenylyl sulfate. 3'-Phosphoadenylyl sulfate + H2O <=> Adenylyl sulfate + Orthophosphate (R00508, EC 3.1.3.7). Catalysed by 3'(2'), 5'-bisphosphate nucleotidase: 125959688; Golgi-resident PAP phosphatase: 125949077.
* Sulfite => Sulfate. Sulfite + Oxygen + H2O <=> Sulfate + Hydrogen peroxide (R00533, EC 1.8.3.1). Catalysed by sulfite oxidase: shop (125954273).
* Hydrogen sulfide => S-Sulfanylglutathione. Hydrogen sulfide + Glutathione + Quinone <=> S-Sulfanylglutathione + Hydroquinone (R11929, EC 1.8.5.8). Catalysed by eukaryotic sulfide quinone oxidoreductase: Sqor (125951424).
* S-Sulfanylglutathione => Sulfite. S-Sulfanylglutathione + Oxygen + H2O <=> Glutathione + Sulfite (R08678, EC 1.13.11.18). Catalysed by sulfur dioxygenase: 125948662.
* Methanethiol => Hydrogen sulfide. Methanethiol + Oxygen + H2O <=> Hydrogen sulfide + Formaldehyde + Hydrogen peroxide (R01851, EC 1.8.3.4). Catalysed by methanethiol oxidase: 125956105.

Name of this pathway: Sulfur metabolism - Anopheles darlingi (American malaria mosquito)
KEGG pathway adar00920
Class: Metabolism > Energy metabolism
